UMP biosynthesis via de novo pathway in Sphingomonas trueperi

Class: Pyrimidine metabolism. Proteins placed by automatic annotation (unreviewed entries).

Sub-pathway: (S)-dihydroorotate from bicarbonate
Step 1 of 3: carbamoyl-phosphate synthase (glutamine-hydrolyzing) (EC 6.3.5.5); glutaminase (EC 3.5.1.2). Genes: carA (GGR89_001415, A0A7X5XXF3)
  hydrogencarbonate + L-glutamine + 2 ATP + H2O = carbamoyl phosphate + L-glutamate + 2 ADP + phosphate + 2 H(+) [RHEA:18633]
  L-glutamine + H2O = L-glutamate + NH4(+) [RHEA:15889]
Step 1 of 3: carbamoyl-phosphate synthase (glutamine-hydrolyzing) (EC 6.3.5.5); carbamoyl-phosphate synthase (ammonia) (EC 6.3.4.16). Genes: carB (GGR89_001419, A0A7X6BC22)
  hydrogencarbonate + L-glutamine + 2 ATP + H2O = carbamoyl phosphate + L-glutamate + 2 ADP + phosphate + 2 H(+) [RHEA:18633]
  hydrogencarbonate + NH4(+) + 2 ATP = carbamoyl phosphate + 2 ADP + phosphate + 2 H(+) [RHEA:18029]
Step 2 of 3: aspartate carbamoyltransferase (EC 2.1.3.2). Genes: pyrB (GGR89_001288, A0A7X5XX48)
  carbamoyl phosphate + L-aspartate = N-carbamoyl-L-aspartate + phosphate + H(+) [RHEA:20013]

Sub-pathway: orotate from (S)-dihydroorotate (quinone route)
Step 1 of 1: dihydroorotate dehydrogenase (quinone) (EC 1.3.5.2). Genes: GGR89_003384 (A0A7X5Y123)
  (S)-dihydroorotate + a quinone = orotate + a quinol [RHEA:30187]

Sub-pathway: UMP from orotate
Step 1 of 2: orotate phosphoribosyltransferase (EC 2.4.2.10). Genes: pyrE (GGR89_003465, A0A7X5Y3J8)
  orotidine 5'-phosphate + diphosphate = orotate + 5-phospho-alpha-D-ribose 1-diphosphate [RHEA:10380]
Step 2 of 2: orotidine-5'-phosphate decarboxylase (EC 4.1.1.23). Genes: pyrF (GGR89_001655, A0A7X5XXT3)
  orotidine 5'-phosphate + H(+) = UMP + CO2 [RHEA:11596]
